EMBL GEMs Shimazuella kribbensis DSM 45090: Purine and Pyrimidine Biosynthesis
Organism: Shimazuella kribbensis DSM 45090
20 reactions and 19 genes.
The model file names no subsystems; reactions are grouped by the subsystem or pathway that their identifiers have in BiGG, VMH, KEGG or MetaCyc, so a group may be only a fragment of its pathway.

- L-Aspartate + GTP + IMP → N6-(1,2-Dicarboxyethyl)-AMP + GDP + 2 H+ + Phosphate in the cytosol. Adenylosuccinate synthase (EC 6.3.4.4), encoded by WP_028778248.1.
- N6-(1,2-Dicarboxyethyl)-AMP ⇌ AMP + Fumarate in the cytosol. Adenylsuccinate lyase (EC 4.3.2.2), encoded by WP_028778361.1.
- (S)-2-[5-Amino-1-(5-phospho-D-ribosyl)imidazole-4-carboxamido]succinate ⇌ 5-Amino-1-(5-Phospho-D-ribosyl)imidazole-4-carboxamide + Fumarate in the cytosol. Adenylosuccinate lyase (EC 4.3.2.2), encoded by WP_028778361.1.
- 10-Formyltetrahydrofolate + 5-Amino-1-(5-Phospho-D-ribosyl)imidazole-4-carboxamide ⇌ 5-Formamido-1-(5-phospho-D-ribosyl)imidazole-4-carboxamide + 5,6,7,8-Tetrahydrofolate in the cytosol. Phosphoribosylaminoimidazolecarboxamide formyltransferase (EC 2.1.2.3), encoded by WP_028778369.1.
- 10-Formyltetrahydrofolate + N1-(5-Phospho-D-ribosyl)glycinamide ⇌ N2-Formyl-N1-(5-phospho-D-ribosyl)glycinamide + H+ + 5,6,7,8-Tetrahydrofolate in the cytosol. Phosphoribosylglycinamide formyltransferase (EC 2.1.2.2), encoded by WP_028778368.1.
- L-Aspartate + Carbamoyl phosphate → N-Carbamoyl-L-aspartate + H+ + Phosphate in the cytosol. Aspartate carbamoyltransferase (EC 2.1.3.2), no gene assigned.
- (S)-Dihydroorotate + H2O ⇌ N-Carbamoyl-L-aspartate + H+ in the cytosol. Dihydroorotase (EC 3.5.2.3), encoded by WP_037464654.1.
- ATP + L-Glutamine + H2O + UTP → ADP + CTP + L-Glutamate + 2 H+ + Phosphate in the cytosol. CTP synthase (glutamine) (EC 6.3.4.2), encoded by WP_028776528.1.
- (S)-Dihydroorotate + Ubiquinone-8 → Orotate + Ubiquinol-8 in the cytosol. Dihydoorotic acid dehydrogenase (quinone8), encoded by WP_037464351.1.
- Orotidine 5'-phosphate + Diphosphate ⇌ Orotate + 5-Phospho-alpha-D-ribose 1-diphosphate in the cytosol. Orotate phosphoribosyltransferase (EC 2.4.2.10), encoded by WP_028777080.1.
- L-Glutamine + H2O + 5-Phospho-alpha-D-ribose 1-diphosphate → L-Glutamate + Diphosphate + 5-Phospho-beta-D-ribosylamine in the cytosol. Glutamine phosphoribosyldiphosphate amidotransferase (EC 2.4.2.14), encoded by WP_028778366.1.
- ATP + Glycine + 5-Phospho-beta-D-ribosylamine ⇌ ADP + N1-(5-Phospho-D-ribosyl)glycinamide + H+ + Phosphate in the cytosol. Phosphoribosylglycinamide synthase (EC 6.3.4.13), encoded by WP_028778370.1 or WP_083964112.1.
- (S)-Dihydroorotate + Menaquinone 8 → Menaquinol 8 + Orotate in the cytosol. Dihydroorotic acid (menaquinone-8), encoded by WP_037464351.1.
- (S)-Dihydroorotate + O2 → Hydrogen peroxide + Orotate in the cytosol. Dihydoorotic acid dehydrogenase  irreversible (EC 1.3.99.11), encoded by WP_037464351.1.
- H2O + IMP + Nicotinamide adenine dinucleotide → H+ + Nicotinamide adenine dinucleotide - reduced + Xanthosine 5'-phosphate in the cytosol. IMP dehydrogenase (EC 1.1.1.205), encoded by WP_028776760.1 or WP_028778094.1 or WP_028778284.1.
- ATP + L-Glutamine + H2O + Xanthosine 5'-phosphate → AMP + L-Glutamate + GMP + 2 H+ + Diphosphate in the cytosol. GMP synthase (EC 6.3.5.2), encoded by WP_028778660.1.
- DATP + GMP ⇌ DADP + GDP in the cytosol. Guanylate kinase  GMPdATP (EC 2.7.4.8), encoded by WP_028777029.1.
- H+ + Orotidine 5'-phosphate → CO2 + UMP in the cytosol. Orotidine-5'-phosphate decarboxylase (EC 4.1.1.23), encoded by WP_028777081.1.
- ATP + 2-(Formamido)-N1-(5-phospho-D-ribosyl)acetamidine → ADP + 5-amino-1-(5-phospho-D-ribosyl)imidazole + 2 H+ + Phosphate in the cytosol. Phosphoribosylaminoimidazole synthase (EC 6.3.3.1), encoded by WP_028778367.1.
- 5-amino-1-(5-phospho-D-ribosyl)imidazole-4-carboxylate + L-Aspartate + ATP → (S)-2-[5-Amino-1-(5-phospho-D-ribosyl)imidazole-4-carboxamido]succinate + ADP + H+ + Phosphate in the cytosol. Phosphoribosylaminoimidazolesuccinocarboxamide synthase (EC 6.3.2.6), encoded by WP_028778362.1.